Pectin degradation in Novosphingobium resinovorum

Class: Glycan metabolism. Proteins placed by automatic annotation (unreviewed entries).

Sub-pathway: 2-dehydro-3-deoxy-D-gluconate from pectin
Step 4 of 5: 5-dehydro-4-deoxy-D-glucuronate isomerase (EC 5.3.1.17). Genes: kduI (BES08_15210, A0A1D8A749)
  5-dehydro-4-deoxy-D-glucuronate = 3-deoxy-D-glycero-2,5-hexodiulosonate [RHEA:23896]
